Glutamine biosynthesis in Ideonella dechloratans CCUG 30977

Genome GCF_021049305.1 (Betaproteobacteria); 6 of 6 orthologous groups present.

- GdhA, Glutamate dehydrogenase (COG0334; EC 1.4.1.2;EC 1.4.1.4): LRM40_RS00880 (WP_151122534.1, 424 aa)
- GlnA, Glutamine synthetase (COG0174; EC 6.3.1.2): LRM40_RS07085 (WP_211372989.1, 448 aa), LRM40_RS07235 (WP_151124051.1, 444 aa), LRM40_RS07545 (WP_170288771.1, 459 aa), LRM40_RS09570 (WP_151122986.1, 455 aa), LRM40_RS09610 (WP_151123000.1, 451 aa), LRM40_RS11825 (WP_151123384.1, 471 aa)
- GltB1, Glutamate synthase domain 1 (COG0067; EC 1.4.1.13): LRM40_RS03925 (WP_151122726.1, 1584 aa)
- GltB2, Glutamate synthase domain 2 (COG0069; EC 1.4.1.13): LRM40_RS03925 (WP_151122726.1, 1584 aa), LRM40_RS16470 (WP_151125345.1, 550 aa)
- GltB3, Glutamate synthase domain 3 (COG0070; EC 1.4.1.13): LRM40_RS03925 (WP_151122726.1, 1584 aa)
- GltD, NADPH-dependent glutamate synthase small chain (COG0493; EC 1.4.1.13): LRM40_RS03930 (WP_151122728.1, 487 aa), LRM40_RS04530 (WP_151124694.1, 451 aa), LRM40_RS18490 (WP_151124353.1, 697 aa)
